Pathway: Two-component system - Natronomonas salina
KEGG pathway nsal02020
Organism: Natronomonas salina (Prokaryotes > Archaea > Methanobacteriota > Natronomonas)
Derived from the reference map by orthology, which does not show that the pathway is active here.
Class: Environmental Information Processing > Signal transduction

Interactions and regulation (reference wiring, genes placed by orthology):
  Key: -> activation, -| inhibition, => induced expression, =| repressed expression, --- binding, -+- dissociation, ..> indirect effect, -/- lost interaction, ... state change.
  Oxygen is linked to HWV07_07090 [fixL] (relation type not given)

Genes:
  HWV07_08415: alkaline phosphatase D family protein [K01113; EC 3.1.3.1]
  HWV07_12160: PstS family phosphate ABC transporter substrate-binding protein [K02040]
  HWV07_13455: PstS family phosphate ABC transporter substrate-binding protein [K02040]
  HWV07_17360: substrate-binding domain-containing protein [K02040]
  HWV07_14875: trypsin-like peptidase domain-containing protein [K04771; EC 3.4.21.107]
  HWV07_17500: COX15/CtaA family protein [K02259; EC 1.17.99.9]
  HWV07_01470: S8 family serine peptidase [K20486; EC 3.4.21.-]
  HWV07_03965: CoA ester lyase [K01644; EC 4.1.3.34]
  HWV07_19035: triphosphoribosyl-dephospho-CoA synthase [K05966; EC 2.4.2.52]
  glnA (HWV07_19430): type I glutamate--ammonia ligase [K01915; EC 6.3.1.2]
  glnA (HWV07_07975): type I glutamate--ammonia ligase [K01915; EC 6.3.1.2]
  HWV07_01055: thiolase domain-containing protein [K00626; EC 2.3.1.9]
  HWV07_02105: acetyl-CoA acyltransferase [K00626; EC 2.3.1.9]
  HWV07_02660: thiolase family protein [K00626; EC 2.3.1.9]
  HWV07_04425: thiolase domain-containing protein [K00626; EC 2.3.1.9]
  HWV07_00910: methyl-accepting chemotaxis protein [K03406]
  HWV07_03585: PAS domain-containing methyl-accepting chemotaxis protein [K03406]
  HWV07_18395: histidine kinase [K11354; EC 2.7.13.3]
  HWV07_09725: histidine kinase [K11354; EC 2.7.13.3]
  HWV07_14020: MEDS domain-containing protein [K11354; EC 2.7.13.3]
  HWV07_16090: histidine kinase [K11354; EC 2.7.13.3]
  HWV07_07090: PAS domain-containing sensor histidine kinase [K14986; EC 2.7.13.3]
  wecB (HWV07_06825): UDP-N-acetylglucosamine 2-epimerase (non-hydrolyzing) [K01791; EC 5.1.3.14]
  HWV07_06835: nucleotide sugar dehydrogenase [K02472; EC 1.1.1.336]
